Organism: Nippostrongylus brasiliensis. Proteins placed by automatic annotation (unreviewed entries).

Sub-pathway: nicotinamide D-ribonucleotide from 5-phospho-alpha-D-ribose 1-diphosphate and nicotinamide
Step 1 of 1: nicotinamide phosphoribosyltransferase (EC 2.4.2.12). Genes: NBR_LOCUS7711 (A0A0N4XXJ1)
  beta-nicotinamide D-ribonucleotide + diphosphate = 5-phospho-alpha-D-ribose 1-diphosphate + nicotinamide + H(+) [RHEA:16149]

Sub-pathway: nicotinate D-ribonucleotide from nicotinate
Step 1 of 1: nicotinate phosphoribosyltransferase (EC 6.3.4.21). Genes: NBR_LOCUS2134 (A0A0N4XHY1), NBR_LOCUS5529 (A0A0N4XSM4), NBR_LOCUS18377 (A0A0N4YMH7)
  5-phospho-alpha-D-ribose 1-diphosphate + nicotinate + ATP + H2O = nicotinate beta-D-ribonucleotide + ADP + phosphate + diphosphate [RHEA:36163]

Sub-pathway: quinolinate from L-kynurenine
Step 1 of 3: kynurenine 3-monooxygenase (EC 1.14.13.9). Genes: NBR_LOCUS8451 (A0A158QYG3)
  L-kynurenine + NADPH + O2 + H(+) = 3-hydroxy-L-kynurenine + NADP(+) + H2O [RHEA:20545]
Step 2 of 3: kynureninase (EC 3.7.1.3). Genes: NBR_LOCUS15190 (A0A0N4YEP7)
  3-hydroxy-L-kynurenine + H2O = 3-hydroxyanthranilate + L-alanine + H(+) [RHEA:25143]
  L-kynurenine + H2O = anthranilate + L-alanine + H(+) [RHEA:16813]
Step 3 of 3: 3-hydroxyanthranilate 3,4-dioxygenase (EC 1.13.11.6). Genes: NBR_LOCUS20222 (A0A0N4YSJ9)
  3-hydroxyanthranilate + O2 = (2Z,4Z)-2-amino-3-carboxymuconate 6-semialdehyde [RHEA:17953]

Not placed at a step:
Other members. Genes: NBR_LOCUS22740 (A0A0N4YZR7)

Pathway: NAD(+) biosynthesis (cofactor biosynthesis) in Nippostrongylus brasiliensis.
